5-phospho-alpha-D-ribose 1-diphosphate biosynthesis in Agromyces luteolus

Class: Metabolic intermediate biosynthesis. Proteins placed by automatic annotation (unreviewed entries).

Sub-pathway: 5-phospho-alpha-D-ribose 1-diphosphate from D-ribose 5-phosphate (route I)
Step 1 of 1: ribose-phosphate diphosphokinase (EC 2.7.6.1). Genes: prs (GLX25_17450, A0A7C9LFH5)
  D-ribose 5-phosphate + ATP = 5-phospho-alpha-D-ribose 1-diphosphate + AMP + H(+) [RHEA:15609]
